Heme biosynthesis in Sulfuricaulis limicola HA5

Genome GCF_002355735.1 (Gammaproteobacteria); 12 of 14 orthologous groups present.

- GlnS, Glutamyl-tRNA synthetase (COG0008; EC 6.1.1.17): SCL_RS04100 (WP_096360044.1, 299 aa), SCL_RS04155 (WP_096360055.1, 466 aa), SCL_RS08665 (WP_096360849.1, 471 aa)
  tRNA(Glu) + L-glutamate + ATP = L-glutamyl-tRNA(Glu) + AMP + diphosphate
- HemA, Glutamyl-tRNA reductase (COG0373; EC 1.2.1.70): SCL_RS03480 (WP_096359935.1, 418 aa)
  (S)-4-amino-5-oxopentanoate + tRNA(Glu) + NADP(+) = L-glutamyl-tRNA(Glu) + NADPH + H(+)
- HemL, Glutamate-1-semialdehyde aminotransferase (COG0001; EC 5.4.3.8): SCL_RS05960 (WP_096360364.1, 451 aa), SCL_RS08480 (WP_096360816.1, 435 aa), SCL_RS13655 (WP_096361730.1, 426 aa)
  (S)-4-amino-5-oxopentanoate = 5-aminolevulinate
- HemB, Delta-aminolevulinic acid dehydratase (porphobilinogen synthase) (COG0113; EC 4.2.1.24): SCL_RS01585 (WP_096359350.1, 337 aa)
  2 5-aminolevulinate = porphobilinogen + 2 H2O + H(+)
- HemC, Porphobilinogen deaminase (COG0181; EC 2.5.1.61): SCL_RS03145 (WP_096359877.1, 308 aa)
  4 porphobilinogen + H2O = hydroxymethylbilane + 4 NH4(+)
- HemD, Uroporphyrinogen-III synthase (COG1587; EC 4.2.1.75): SCL_RS03140 (WP_096359876.1, 266 aa)
  hydroxymethylbilane = uroporphyrinogen III + H2O
- HemE, Uroporphyrinogen-III decarboxylase (COG0407; EC 4.1.1.37): SCL_RS00340 (WP_096359077.1, 355 aa)
  uroporphyrinogen III + 4 H(+) = coproporphyrinogen III + 4 CO2
- HemF, Coproporphyrinogen III oxidase, oxygen-dependent (COG0408; EC 1.3.3.3): SCL_RS13430 (WP_096361687.1, 306 aa)
  coproporphyrinogen III + O2 + 2 H(+) = protoporphyrinogen IX + 2 CO2 + 2 H2O
- HemN, Coproporphyrinogen III oxidase, SAM-dependent (COG0635; EC 1.3.98.3): SCL_RS00505 (WP_096359108.1, 382 aa), SCL_RS01530 (WP_096359328.1, 460 aa)
  coproporphyrinogen III + 2 S-adenosyl-L-methionine = protoporphyrinogen IX + 2 5'-deoxyadenosine + 2 L-methionine + 2 CO2
- HemJ, Protoporphyrinogen oxidase HemJ (COG1981; EC 1.3.99.-): SCL_RS00495 (WP_096359106.1, 139 aa)
- HemH, Protoheme ferro-lyase (ferrochelatase) (COG0276; EC 4.99.1.1): SCL_RS13615 (WP_096361722.1, 324 aa)
- CysG2, Siroheme synthase (precorrin-2 oxidase/ferrochelatase domain) (COG1648; EC 1.3.1.76): SCL_RS06200 (WP_096360409.1, 465 aa)
  precorrin-2 + NAD(+) = sirohydrochlorin + NADH + 2 H(+)
Not found in this genome: FldA (COG0716), HemY (COG1232)
